Organism: Selaginella moellendorffii
Source: MapMan bin assignment (PLAZA 5.0)

Genes assigned to this bin (1):
- SMO340G0141

MapMan bin: RNA processing > pre-mRNA splicing > U2-type-intron-specific major spliceosome > U4/U6 U5 small nuclear ribonucleoprotein particle (snRNP) > protein factor (PRPF3)
Identifier: 16.2.1.5.3
Parent bin: RNA processing > pre-mRNA splicing > U2-type-intron-specific major spliceosome > U4/U6 U5 small nuclear ribonucleoprotein particle (snRNP)
